# Focal adhesion - Physeter macrocephalus (sperm whale)
KEGG pathway pcad04510
Organism: Physeter macrocephalus (sperm whale) (Eukaryotes > Animals > Mammals > Artiodactyla)
The steps and any description are KEGG's general ones. This genome's genes are matched to them by orthology.
Class: Cellular Processes > Cellular community - eukaryotes

Cell-matrix adhesions play essential roles in important biological processes including cell motility, cell proliferation, cell differentiation, regulation of gene expression and cell survival. At the cell-extracellular matrix contact points, specialized structures are formed and termed focal adhesions, where bundles of actin filaments are anchored to transmembrane receptors of the integrin family through a multi-molecular complex of junctional plaque proteins. Some of the constituents of focal adhesions participate in the structural link between membrane receptors and the actin cytoskeleton, while others are signalling molecules, including different protein kinases and phosphatases, their substrates, and various adapter proteins. Integrin signaling is dependent upon the non-receptor tyrosine kinase activities of the FAK and src proteins as well as the adaptor protein functions of FAK, src and Shc to initiate downstream signaling events. These signalling events culminate in reorganization of the actin cytoskeleton; a prerequisite for changes in cell shape and motility, and gene expression. Similar morphological alterations and modulation of gene expression are initiated by the binding of growth factors to their respective receptors, emphasizing the considerable crosstalk between adhesion- and growth factor-mediated signalling.

Interactions and regulation (reference wiring, genes placed by orthology)
Key: -> activation, -| inhibition, => induced expression, =| repressed expression, --- binding, -+- dissociation, ..> indirect effect, -/- lost interaction, ... state change.
VWF group (VWF, THBS1, COMP, THBS4, THBS2, THBS3, LAMC1, LAMB1, LAMA2, LAMA1, FN1, COL1A2, COL1A1, COL2A1, COL4A5, COL4A2, COL4A1, COL4A6, COL4A4, COL4A3, COL6A1, COL6A5, COL6A6, COL6A3, COL6A2, COL9A1, COL9A3, COL9A2, LAMA5, LAMA3, LAMA4, LAMB2, LAMB3, LAMC2, LAMC3, RELN, SPP1, VTN, TNXB, TNN, TNR, TNC, IBSP, 102979304 [COL6A], 102989664 [LAMC3]) -> the complex of ITGB1 group (ITGB1, ITGB3, ITGB4, ITGB5, ITGB6, ITGB7, ITGB8) + ITGA2B group (ITGA2B, ITGA1, ITGA2, ITGA3, ITGA4, ITGA5, ITGA6, ITGAV, ITGA7, ITGA8, ITGA9, ITGA10, ITGA11)
FLNA/FLNB --- the complex of ITGB1 group + ITGA2B group
ZYX --- ACTN1/ACTN4; ACTG1/102988905 [ACTB_G1]/112063645 [ACTB_G1]
ACTN1/ACTN4 --- the complex of ITGB1 group + ITGA2B group
VASP --- the complex of ITGB1 group + ITGA2B group; ACTG1/102988905 [ACTB_G1]/112063645 [ACTB_G1]
EMP2 --- ITGB1 group
ITGB1 group --- CAV1 group (CAV1, CAV2, CAV3, 112064949 [CAV3]); PRKCA/PRKCB/PRKCG
ITGB1 group -> SRC; PTK2
CAV1 group -> FYN
FYN -> SHC1 group (SHC1, SHC2, SHC3, SHC4) (phosphorylation)
SHC1 group -> 114483947 [GRB2]
114483947 [GRB2] -> SOS2/SOS1/102981677 [SOS]
SOS2/SOS1/102981677 [SOS] -> HRAS
HRAS -> PIK3CB group (PIK3CB, PIK3CD, PIK3CA, PIK3R3, PIK3R1, PIK3R2); RAF1
PIK3CB group is linked to ILK, PDPK1, AKT3/AKT1/102990087 [AKT] and VAV2/VAV1/VAV3 via Phosphatidylinositol-3,4,5-trisphosphate
PDPK1 phosphorylates AKT3/AKT1/102990087 [AKT]
AKT3/AKT1/102990087 [AKT] -| GSK3B (phosphorylation)
GSK3B -| CTNNB1 (phosphorylation)
CTNNB1 => CCND1/CCND2/CCND3
ILK --- PXN
ILK phosphorylates AKT3/AKT1/102990087 [AKT]
PXN --- the complex of ITGB1 group + ITGA2B group; VCL; PARVG/PARVB/PARVA
PXN ..> ACTG1/102988905 [ACTB_G1]/112063645 [ACTB_G1]
PARVG/PARVB/PARVA --- the complex of ITGB1 group + ITGA2B group; ILK; ACTG1/102988905 [ACTB_G1]/112063645 [ACTB_G1]
VCL --- ACTN1/ACTN4; TLN2/102990722 [TLN]; ACTG1/102988905 [ACTB_G1]/112063645 [ACTB_G1]
TLN2/102990722 [TLN] --- the complex of ITGB1 group + ITGA2B group
VAV2/VAV1/VAV3 -> RAC1 group (RAC1, RAC2, RAC3, 102979195 [RAC1])
RAC1 group -> PAK1 group (PAK1, PAK2, PAK3, PAK4, PAK5, PAK6, 102978005 [PAK1])
RAC1 group ..> MAPK9/MAPK10/MAPK8 (phosphorylation)
RAC1 group -> ACTG1/102988905 [ACTB_G1]/112063645 [ACTB_G1] (indirect effect)
PAK1 group phosphorylates RAF1 and MAP2K1
PAK1 group -| MYLK3 group (MYLK3, MYLK2, MYLK, MYLK4) (phosphorylation)
MYLK3 group -> MYL2 group (MYL2, MYL5, MYL7, MYL9, MYL10, MYL11, 102993300 [MYL12], 102993761 [MYL12]) (phosphorylation)
MYL2 group -> ACTG1/102988905 [ACTB_G1]/112063645 [ACTB_G1]
RAF1 phosphorylates MAP2K1
RAF1 -| BAD (phosphorylation)
MAP2K1 phosphorylates MAPK1/MAPK3
MAP2K1 -| BAD (phosphorylation)
MAPK1/MAPK3 phosphorylates ELK1 and BCL2
ELK1 => CCND1/CCND2/CCND3; BIRC3/BIRC2/XIAP
MAPK9/MAPK10/MAPK8 phosphorylates JUN
JUN => CCND1/CCND2/CCND3
PRKCA/PRKCB/PRKCG -> PTK2 (phosphorylation)
PTK2 -> PIK3CB group; 114483947 [GRB2]
PTK2 phosphorylates SRC, RASGRF1/102974530 [RASGRF1] and BCAR1
PTK2 -> SHC1 group; PXN (phosphorylation)
PTK2 ..> CAPN2
RASGRF1/102974530 [RASGRF1] -> RHOA
RHOA -> 102981261 [DIAPH1]; ROCK1/ROCK2; PIP5K1B/PIP5K1A/PIP5K1C
ROCK1/ROCK2 phosphorylates MYL2 group
ROCK1/ROCK2 -| PPP1CC group (PPP1CC, PPP1CA, PPP1CB, PPP1R12A, PPP1R12B, PPP1R12C) (phosphorylation)
PPP1CC group -| MYL2 group (dephosphorylation)
102981261 [DIAPH1] ..> ACTG1/102988905 [ACTB_G1]/112063645 [ACTB_G1]
PIP5K1B/PIP5K1A/PIP5K1C is linked to VCL and ACTG1/102988905 [ACTB_G1]/112063645 [ACTB_G1] via 1-Phosphatidyl-D-myo-inositol 4,5-bisphosphate
SRC phosphorylates ARHGAP35/ARHGAP5
ARHGAP35/ARHGAP5 -| RHOA
CAPN2 -| TLN2/102990722 [TLN]
BCAR1 -> CRKL/CRK
CRKL/CRK -> DOCK1; RAPGEF1; PXN
RAPGEF1 -> RAP1A/RAP1B/102989853 [RAP1B]
RAP1A/RAP1B/102989853 [RAP1B] -> MAPK9/MAPK10/MAPK8; BRAF
BRAF phosphorylates MAP2K1
DOCK1 -> RAC1 group
PTEN -| PTK2 (dephosphorylation)
PTEN -| Phosphatidylinositol-3,4,5-trisphosphate (dephosphorylation)
Phosphatidylinositol-3,4,5-trisphosphate -> ILK; PDPK1; AKT3/AKT1/102990087 [AKT]
CDC42 -> PAK1 group
CDC42 -> ACTG1/102988905 [ACTB_G1]/112063645 [ACTB_G1]; RAC1 group (indirect effect)
EGF group (EGF, PDGFA, PDGFB, VEGFA, VEGFB, PGF, VEGFD, VEGFC, PDGFD, PDGFC, IGF1, HGF) -> EGFR group (EGFR, PDGFRA, ERBB2, IGF1R, PDGFRB, FLT1, FLT4, KDR, MET)
EGFR group -> SHC1 group; PTK2; PIK3CB group
EMP1 --- EGFR group

Genes
MYL10 (102973456): myosin regulatory light chain 10 [K12756]
ACTN1 (102973544): alpha-actinin-1 isoform X2 [K05699]
VAV2 (102973743): guanine nucleotide exchange factor VAV2 [K05730]
PIP5K1B (102973790): phosphatidylinositol 4-phosphate 5-kinase type-1 beta [K00889; EC 2.7.1.68]
FYN (102974010): tyrosine-protein kinase Fyn isoform X1 [K05703; EC 2.7.10.2]
LAMA5 (102974155): laminin subunit alpha-5 [K06240]
PAK4 (102974221): serine/threonine-protein kinase PAK 4 isoform X1 [K05734; EC 2.7.11.1]
SHC2 (102974315): SHC-transforming protein 2 [K17447]
COL9A1 (102974331): collagen alpha-1(IX) chain [K08131]
PRKCB (102974383): protein kinase C beta type [K19662; EC 2.7.11.13]
102974530: Ras-specific guanine nucleotide-releasing factor 1 [K04349]
COL1A2 (102974557): collagen alpha-2(I) chain [K06236]
BAD (102974655): bcl2-associated agonist of cell death [K02158]
BCAR1 (102974736): breast cancer anti-estrogen resistance protein 1 isoform X3 [K05726]
PRKCA (102974888): protein kinase C alpha type [K02677; EC 2.7.11.13]
PXN (102975066): paxillin isoform X2 [K05760]
MYL7 (102975231): myosin regulatory light chain 2, atrial isoform [K12754]
SPP1 (102975311): osteopontin [K06250]
COL4A5 (102975365): collagen alpha-5(IV) chain isoform X1 [K06237]
JUN (102975458): transcription factor Jun [K04448]
EGFR (102975467): epidermal growth factor receptor isoform X1 [K04361; EC 2.7.10.1]
PIK3R3 (102975555): phosphatidylinositol 3-kinase regulatory subunit gamma [K02649]
COMP (102975576): cartilage oligomeric matrix protein [K04659]
COL9A3 (102975888): collagen alpha-3(IX) chain [K08131]
CDC42 (102975958): cell division control protein 42 homolog isoform X1 [K04393]
CAPN2 (102976041): calpain-2 catalytic subunit isoform X1 [K03853; EC 3.4.22.53]
VAV1 (102976346): proto-oncogene vav [K05730]
COL6A1 (102976519): collagen alpha-1(VI) chain [K06238]
ITGA1 (102976588): integrin alpha-1 isoform X1 [K06480]
ELK1 (102976778): ETS domain-containing protein Elk-1 [K04375]
ITGB7 (102976793): integrin beta-7 [K06590]
AKT3 (102976971): RAC-gamma serine/threonine-protein kinase isoform X3 [K04456; EC 2.7.11.1]
PIK3CB (102977108): phosphatidylinositol 4,5-bisphosphate 3-kinase catalytic subunit beta isoform [K00922; EC 2.7.1.153]
THBS4 (102977227): thrombospondin-4 [K04659]
PDPK1 (102977392): 3-phosphoinositide-dependent protein kinase 1 isoform X1 [K06276; EC 2.7.11.1]
MAPK9 (102977417): mitogen-activated protein kinase 9 isoform X1 [K04440; EC 2.7.11.24]
EGF (102977431): pro-epidermal growth factor isoform X1 [K04357]
SHC3 (102977456): SHC-transforming protein 3 [K17448]
ITGA2 (102977795): integrin alpha-2 [K06481]
IGF1R (102977826): insulin-like growth factor 1 receptor isoform X3 [K05087; EC 2.7.10.1]
ITGA4 (102977938): integrin alpha-4 [K06483]
CAV2 (102977968): caveolin-2 [K12958]
102978005: LOW QUALITY PROTEIN: serine/threonine-protein kinase PAK 1-like [K04409; EC 2.7.11.1]
FN1 (102978142): fibronectin isoform X1 [K05717]
VEGFB (102978151): vascular endothelial growth factor B isoform X1 [K16858]
CAV1 (102978243): caveolin-1 isoform X1 [K06278]
XIAP (102978378): E3 ubiquitin-protein ligase XIAP isoform X1 [K04725; EC 2.3.2.27]
PAK3 (102978462): serine/threonine-protein kinase PAK 3 [K05733; EC 2.7.11.1]
COL4A2 (102978518): collagen alpha-2(IV) chain isoform X1 [K06237]
ITGA9 (102978662): integrin alpha-9 isoform X1 [K06585]
GSK3B (102978702): glycogen synthase kinase-3 beta isoform X1 [K03083; EC 2.7.11.26]
COL4A1 (102978798): collagen alpha-1(IV) chain [K06237]
COL6A5 (102978896): collagen alpha-5(VI) chain [K06238]
SOS2 (102978925): LOW QUALITY PROTEIN: son of sevenless homolog 2 [K03099]
PIK3CD (102978952): phosphatidylinositol 4,5-bisphosphate 3-kinase catalytic subunit delta isoform [K00922; EC 2.7.1.153]
102979195: rho-related BTB domain-containing protein 2 [K04392]
PGF (102979244): placenta growth factor isoform X1 [K16859]
102979304: collagen type VI alpha [K06238]
THBS2 (102979827): thrombospondin-2 isoform X1 [K04659]
VWF (102980033): von Willebrand factor [K03900]
ITGA7 (102980052): integrin alpha-7 isoform X6 [K06583]
ARHGAP5 (102980106): rho GTPase-activating protein 5 [K13709]
PPP1R12B (102980129): protein phosphatase 1 regulatory subunit 12B isoform X1 [K12329]
RAP1B (102980344): ras-related protein Rap-1b [K07836]
VEGFD (102980523): vascular endothelial growth factor D [K05449]
ITGAV (102980851): integrin alpha-V [K06487]
102981261: diaphanous 1 [K05740]
PPP1CC (102981359): serine/threonine-protein phosphatase PP1-gamma catalytic subunit [K06269; EC 3.1.3.16]
AKT1 (102981524): RAC-alpha serine/threonine-protein kinase isoform X1 [K04456; EC 2.7.11.1]
LAMA2 (102981656): laminin subunit alpha-2 [K05637]
102981677: son of sevenless [K03099]
CCND2 (102981679): G1/S-specific cyclin-D2 [K10151]
BIRC3 (102981700): baculoviral IAP repeat-containing protein 3 [K16060]
VEGFA (102981739): vascular endothelial growth factor A isoform X7 [K05448]
PPP1CA (102981740): serine/threonine-protein phosphatase PP1-alpha catalytic subunit [K06269; EC 3.1.3.16]
DOCK1 (102981826): dedicator of cytokinesis protein 1 [K13708]
BIRC2 (102981991): baculoviral IAP repeat-containing protein 2 isoform X1 [K16060]
LAMA3 (102982121): laminin subunit alpha-3 isoform X1 [K06240]
ZYX (102982140): zyxin [K06273]
MYLK3 (102982196): myosin light chain kinase 3 [K00907; EC 2.7.11.18]
PTK2 (102982229): focal adhesion kinase 1 isoform X1 [K05725; EC 2.7.10.2]
VASP (102982276): vasodilator-stimulated phosphoprotein isoform X1 [K06274]
MYLK2 (102982293): myosin light chain kinase 2, skeletal/cardiac muscle [K00907; EC 2.7.11.18]
MYLK (102982405): myosin light chain kinase, smooth muscle [K00907; EC 2.7.11.18]
ITGA3 (102982420): integrin alpha-3 isoform X2 [K06482]
LAMC2 (102982443): laminin subunit gamma-2 [K06246]
ITGB8 (102982672): integrin beta-8 [K06591]
LAMC1 (102982705): laminin subunit gamma-1 [K05635]
PDGFB (102982885): platelet-derived growth factor subunit B isoform X1 [K17386]
LAMA4 (102983001): laminin subunit alpha-4 isoform X1 [K06241]
VCL (102983025): vinculin isoform X2 [K05700]
ITGA5 (102983046): integrin alpha-5 [K06484]
ITGA10 (102983262): LOW QUALITY PROTEIN: integrin alpha-10 [K06586]
MYL2 (102983557): myosin regulatory light chain 2, ventricular/cardiac muscle isoform [K10351]
RHOA (102983639): transforming protein RhoA [K04513]
PRKCG (102983841): protein kinase C gamma type [K19663; EC 2.7.11.13]
SRC (102983882): proto-oncogene tyrosine-protein kinase Src isoform X1 [K05704; EC 2.7.10.2]
COL2A1 (102984074): collagen alpha-1(II) chain isoform X1 [K19719]
COL1A1 (102984195): collagen alpha-1(I) chain [K06236]
MAPK1 (102984305): mitogen-activated protein kinase 1 [K04371; EC 2.7.11.24]
MYLK4 (102984346): myosin light chain kinase family member 4 isoform X1 [K00907; EC 2.7.11.18]
COL6A6 (102984497): collagen alpha-6(VI) chain [K06238]
PTEN (102984551): phosphatidylinositol 3,4,5-trisphosphate 3-phosphatase and dual-specificity protein phosphatase PTEN isoform X2 [K01110; EC 3.1.3.16, 3.1.3.48, 3.1.3.67]
ITGB1 (102984702): integrin beta-1 isoform X2 [K05719]
MAPK10 (102984741): mitogen-activated protein kinase 10 [K04440; EC 2.7.11.24]
COL4A6 (102984824): collagen alpha-6(IV) chain [K06237]
TNXB (102984868): tenascin-X isoform X1 [K06252]
RELN (102985243): reelin isoform X1 [K06249; EC 3.4.21.-]
PAK2 (102985262): serine/threonine-protein kinase PAK 2 isoform X1 [K04410; EC 2.7.11.1]
ITGB4 (102985278): integrin beta-4 isoform X3 [K06525]
PAK6 (102985349): serine/threonine-protein kinase PAK 6 [K05735; EC 2.7.11.1]
MYL5 (102985354): myosin light chain 5 [K12753]
TLN2 (102985630): talin-2 [K06271]
RAP1A (102985661): ras-related protein Rap-1A isoform X1 [K04353]
MYL9 (102985793): myosin regulatory light polypeptide 9 [K12755]
PDGFD (102985889): platelet-derived growth factor D isoform X1 [K05450]
PIK3CA (102986098): phosphatidylinositol 4,5-bisphosphate 3-kinase catalytic subunit alpha isoform [K00922; EC 2.7.1.153]
VTN (102986411): vitronectin [K06251]
COL6A3 (102986665): collagen alpha-3(VI) chain isoform X1 [K06238]
TNN (102986674): tenascin-N isoform X1 [K06252]
THBS3 (102986739): thrombospondin-3 isoform X1 [K04659]
KDR (102986785): vascular endothelial growth factor receptor 2 isoform X5 [K05098; EC 2.7.10.1]
BRAF (102986916): serine/threonine-protein kinase B-raf isoform X3 [K04365; EC 2.7.11.1]
FLT1 (102986927): vascular endothelial growth factor receptor 1 isoform X1 [K05096; EC 2.7.10.1]
FLNB (102987028): filamin-B isoform X1 [K27392]
PPP1R12C (102987074): protein phosphatase 1 regulatory subunit 12C isoform X1 [K17457]
COL6A2 (102987169): collagen alpha-2(VI) chain isoform X1 [K06238]
CTNNB1 (102987227): catenin beta-1 [K02105]
ROCK1 (102987332): rho-associated protein kinase 1 [K04514; EC 2.7.11.39]
CCND3 (102987349): G1/S-specific cyclin-D3 isoform X1 [K10152]
MET (102987522): hepatocyte growth factor receptor [K05099; EC 2.7.10.1]
TNR (102987616): tenascin-R [K06252]
PARVG (102987626): gamma-parvin [K06275]
RAF1 (102987866): RAF proto-oncogene serine/threonine-protein kinase isoform X2 [K04366; EC 2.7.11.1]
LAMB2 (102987884): laminin subunit beta-2 isoform X1 [K06243]
PARVB (102987916): beta-parvin isoform X4 [K06275]
BCL2 (102987942): apoptosis regulator Bcl-2 isoform X1 [K02161]
ACTG1 (102988048): actin, cytoplasmic 2 [K05692]
PIP5K1A (102988075): phosphatidylinositol 4-phosphate 5-kinase type-1 alpha isoform X3 [K00889; EC 2.7.1.68]
VAV3 (102988564): guanine nucleotide exchange factor VAV3 [K05730]
SHC4 (102988652): SHC-transforming protein 4 isoform X2 [K17449]
COL4A4 (102988692): collagen alpha-4(IV) chain [K06237]
ITGB3 (102988740): integrin beta-3 isoform X2 [K06493]
FLNA (102988864): filamin-A [K04437]
FLT4 (102988868): vascular endothelial growth factor receptor 3 isoform X1 [K05097; EC 2.7.10.1]
102988905: actin, cytoplasmic 1 [K05692]
MAPK3 (102989074): mitogen-activated protein kinase 3 [K04371; EC 2.7.11.24]
102989664: laminin, gamma 3 [K06247]
COL9A2 (102989754): LOW QUALITY PROTEIN: collagen alpha-2(IX) chain [K08131]
PDGFA (102989848): platelet-derived growth factor subunit A [K04359]
102989853: Ras-related protein Rap-1B [K07836]
VEGFC (102989984): vascular endothelial growth factor C isoform X2 [K05449]
102990087: RAC-beta serine/threonine-protein kinase [K04456; EC 2.7.11.1]
CRKL (102990100): crk-like protein [K04438]
ERBB2 (102990192): receptor tyrosine-protein kinase erbB-2 isoform X1 [K05083; EC 2.7.10.1]
RAC1 (102990276): ras-related C3 botulinum toxin substrate 1 isoform X2 [K04392]
ITGA8 (102990518): integrin alpha-8 isoform X1 [K06584]
IGF1 (102990550): insulin-like growth factor I isoform X1 [K05459]
RAC2 (102990552): ras-related C3 botulinum toxin substrate 2 isoform X1 [K07860]
PIP5K1C (102990690): phosphatidylinositol 4-phosphate 5-kinase type-1 gamma isoform X1 [K00889; EC 2.7.1.68]
102990722: talin [K06271]
ARHGAP35 (102991062): rho GTPase-activating protein 35 [K05732]
PIK3R1 (102991192): phosphatidylinositol 3-kinase regulatory subunit alpha isoform X2 [K02649]
SHC1 (102991486): SHC-transforming protein 1 isoform X1 [K06279]
CAV3 (102991626): caveolin-3 [K12959]
SOS1 (102991639): son of sevenless homolog 1 isoform X1 [K03099]
PIK3R2 (102991779): phosphatidylinositol 3-kinase regulatory subunit beta [K02649]
MAP2K1 (102992191): dual specificity mitogen-activated protein kinase kinase 1 [K04368; EC 2.7.12.2]
HGF (102992196): hepatocyte growth factor isoform X2 [K05460]
RAPGEF1 (102992323): rap guanine nucleotide exchange factor 1 [K06277]
ITGB6 (102992382): integrin beta-6 isoform X1 [K06589]
EMP1 (102992464): epithelial membrane protein 1 [K26255]
RAC3 (102992553): ras-related C3 botulinum toxin substrate 3 [K07861]
COL4A3 (102992563): collagen alpha-3(IV) chain [K06237]
LAMA1 (102992685): laminin subunit alpha-1 [K05637]
PPP1R12A (102992707): protein phosphatase 1 regulatory subunit 12A isoform X5 [K06270]
PAK1 (102992923): serine/threonine-protein kinase PAK 1 [K04409; EC 2.7.11.1]
PPP1CB (102992996): serine/threonine-protein phosphatase PP1-beta catalytic subunit [K06269; EC 3.1.3.16]
LAMB3 (102993220): laminin subunit beta-3 isoform X1 [K06244]
102993300: myosin regulatory light chain 12 [K12757]
ITGA6 (102993444): integrin alpha-6 isoform X2 [K06485]
102993761: myosin regulatory light chain 12 [K12757]
ITGA2B (102994051): integrin alpha-IIb isoform X5 [K06476]
CRK (102994214): adapter molecule crk isoform X1 [K04438]
EMP2 (102994284): epithelial membrane protein 2 [K26256]
PDGFRA (102994349): platelet-derived growth factor receptor alpha [K04363; EC 2.7.10.1]
ROCK2 (102994518): rho-associated protein kinase 2 isoform X2 [K17388; EC 2.7.11.39]
ITGA11 (102994576): integrin alpha-11 isoform X1 [K06587]
IBSP (102994673): bone sialoprotein 2 [K06253]
HRAS (102994715): GTPase HRas isoform X2 [K02833]
PARVA (102994772): alpha-parvin [K06275]
TNC (102994805): tenascin isoform X1 [K06252]
ACTN4 (102994912): alpha-actinin-4 isoform X1 [K05699]
ITGB5 (102995205): integrin beta-5 [K06588]
ILK (102995328): integrin-linked protein kinase [K06272; EC 2.7.11.1]
THBS1 (102995420): thrombospondin-1 [K16857]
PDGFC (102995661): platelet-derived growth factor C isoform X1 [K05450]
PDGFRB (102995915): platelet-derived growth factor receptor beta isoform X1 [K05089; EC 2.7.10.1]
LAMB1 (102996119): laminin subunit beta-1 [K05636]
MAPK8 (102996353): mitogen-activated protein kinase 8 isoform X3 [K04440; EC 2.7.11.24]
MYL11 (102996446): myosin regulatory light chain 11 [K12758]
PAK5 (102996458): serine/threonine-protein kinase PAK 5 [K05736; EC 2.7.11.1]
CCND1 (102996914): G1/S-specific cyclin-D1 [K04503]
112063645: actin, cytoplasmic 1 isoform X2 [K05692]
112064949: caveolin-3-like [K12959]
114483947: growth factor receptor-bound protein 2 [K04364]
RASGRF1 (114487158): ras-specific guanine nucleotide-releasing factor 1 [K04349]
LAMC3 (114487451): laminin subunit gamma-3 [K06247]

Compounds on the reference map, across all species
1-Phosphatidyl-D-myo-inositol 4,5-bisphosphate; Phosphatidylinositol-3,4,5-trisphosphate

Related pathways
MAPK signaling pathway; Cytokine-cytokine receptor interaction; Phosphatidylinositol signaling system; Cell cycle; PI3K-Akt signaling pathway; Wnt signaling pathway; ECM-receptor interaction; Regulation of actin cytoskeleton
